Chlorocyclohexane and chlorobenzene degradation - Serratia ureilytica
KEGG pathway suri00361
Organism: Serratia ureilytica (Prokaryotes > Bacteria > Enterobacteria > Serratia)
The steps and any description are KEGG's general ones. This genome's genes are matched to them by orthology.
Class: Metabolism > Xenobiotics biodegradation and metabolism

## Reactions
  2,5-Dichloro-carboxymethylenebut-2-en-4-olide => 2,5-Dichloro-4-oxohex-2-enedioate. 2,5-Dichloro-carboxymethylenebut-2-en-4-olide + H2O <=> 2,5-Dichloro-4-oxohex-2-enedioate (R06835, EC 3.1.1.45). Catalysed by carboxymethylenebutenolidase: J0X03_22835.
  cis-2-Chloro-4-carboxymethylenebut-2-en-1,4-olide => 2-Chloromaleylacetate. cis-2-Chloro-4-carboxymethylenebut-2-en-1,4-olide + H2O <=> 2-Chloromaleylacetate (R05511, EC 3.1.1.45). Catalysed by carboxymethylenebutenolidase: J0X03_22835.
  trans-4-Carboxymethylenebut-2-en-4-olide => 2-Maleylacetate. trans-4-Carboxymethylenebut-2-en-4-olide + H2O <=> 2-Maleylacetate (R06838, EC 3.1.1.45). Catalysed by carboxymethylenebutenolidase: J0X03_22835.
  cis-4-Carboxymethylenebut-2-en-4-olide => 2-Maleylacetate. cis-4-Carboxymethylenebut-2-en-4-olide + H2O <=> 2-Maleylacetate (R03893, EC 3.1.1.45). Catalysed by carboxymethylenebutenolidase: J0X03_22835.
  Protoanemonin => cis-Acetylacrylate. Protoanemonin + H2O <=> cis-Acetylacrylate (R05510, EC 3.1.1.45). Catalysed by carboxymethylenebutenolidase: J0X03_22835.
  2,3,5-Trichlorodienelactone => 2,3,5-Trichloromaleylacetate. 2,3,5-Trichlorodienelactone + H2O <=> 2,3,5-Trichloromaleylacetate (R09136, EC 3.1.1.45). Catalysed by carboxymethylenebutenolidase: J0X03_22835.
